Protoheme biosynthesis in Cereibacter azotoformans

Class: Porphyrin-containing compound metabolism. Proteins placed by automatic annotation (unreviewed entries).

Sub-pathway: protoheme from protoporphyrin-IX
Step 1 of 1: protoporphyrin ferrochelatase (EC 4.98.1.1); coproporphyrin ferrochelatase (EC 4.99.1.9). Genes: hemH (C8J28_10728, A0A2T5K858)
  heme b + 2 H(+) = protoporphyrin IX + Fe(2+) [RHEA:22584]
  Fe-coproporphyrin III + 2 H(+) = coproporphyrin III + Fe(2+) [RHEA:49572]
